Organism: Macrococcoides canis. Proteins placed by automatic annotation (unreviewed entries).

Member: tRNA (guanine(46)-N(7))-methyltransferase (EC 2.1.1.33). Genes: trmB (MCCS_18390, A0A1W7ACX3)
  guanosine(46) in tRNA + S-adenosyl-L-methionine = N(7)-methylguanosine(46) in tRNA + S-adenosyl-L-homocysteine [RHEA:42708]

Pathway: N(7)-methylguanine-tRNA biosynthesis (trna modification) in Macrococcoides canis.
